Organism: Heterocephalus glaber
Source: Rat Genome Database Pathway Ontology annotations
Evidence codes: ISO sequence orthology

Genes annotated directly (1):
- Ncoa6 (nuclear receptor coactivator 6): ISO PMID:10866662

Pathway: vitamin D signaling pathway
The active vitamin D metabolite plays important roles in cell growth and differentiation and in immunity. Its receptor is a transcription factor nuclear receptor.
Identifier: PW:0001013
Parent terms: is a transcription factor mediated signaling pathway; is a vitamin and vitamin metabolites signaling pathway; is a transcription pathway via transcription factor mediated signaling
